Dimethylallyl diphosphate biosynthesis in Gilliamella apis

Class: Isoprenoid biosynthesis. Proteins placed by automatic annotation (unreviewed entries).

Sub-pathway: dimethylallyl diphosphate from (2E)-4-hydroxy-3-methylbutenyl diphosphate
Step 1 of 1: 4-hydroxy-3-methylbut-2-enyl diphosphate reductase (EC 1.17.7.4). Genes: ispH (DKK78_00210, A0A2V4DVX4)
  isopentenyl diphosphate + 2 oxidized [2Fe-2S]-[ferredoxin] + H2O = (2E)-4-hydroxy-3-methylbut-2-enyl diphosphate + 2 reduced [2Fe-2S]-[ferredoxin] + 2 H(+) [RHEA:24488]
  dimethylallyl diphosphate + 2 oxidized [2Fe-2S]-[ferredoxin] + H2O = (2E)-4-hydroxy-3-methylbut-2-enyl diphosphate + 2 reduced [2Fe-2S]-[ferredoxin] + 2 H(+) [RHEA:24825]
